# Amino acid metabolism > degradation > branched-chain amino acid > acyl-CoA dehydrogenase oxidation > electron transfer flavoprotein-ubiquinone oxidoreductase (ETF-QO)

Organism: Asparagus officinalis
Source: MapMan bin assignment (PLAZA 5.0)

Genes assigned to this bin (2):
- evm.TU.AsparagusV1_08.2399.V1.1
- evm.TU.AsparagusV1_04.2228.V1.1

Identifier: 4.2.7.8.2
Parent bin: Amino acid metabolism > degradation > branched-chain amino acid > acyl-CoA dehydrogenase oxidation
